Tp1g04880 targets
Thellungiella parvula, PlantRegMap

Method: promoter scan with the factor's binding motif, no further support

Genes with the motif in their promoter (43):
Tp7g19030, Tp7g20990, Tp4g26860, Tp1g37540, Tp6g29220, Tp6g30470, Tp5g26850, Tp2g06560, Tp2g10980, Tp7g36650, Tp4g28150, Tp4g01680, Tp2g24540, Tp1g38520, Tp2g10670, Tp2g05330, Tp3g01940, Tp1g16100, Tp5g35770, Tp2g29920, Tp3g17200, Tp2g07360, Tp1g09420, Tp1g09760, Tp6g41020,
Tp5g05480, Tp3g27190, Tp3g02920, Tp5g06190, Tp4g00810, Tp4g21550, Tp2g07170, Tp2g22240, Tp1g01660, Tp5g27700, Tp5g27250, Tp6g34780, Tp6g02900, Tp4g08530, Tp3g15190, Tp7g14890, Tp5g26840, Tp5g03850
